Organism: Puniceispirillum marinum (SeqCode). Proteins placed by automatic annotation (unreviewed entries).

Member: thymidylate synthase (EC 2.1.1.45). Genes: thyA (SAR116_0721, D5BRR7)
  dUMP + (6R)-5,10-methylene-5,6,7,8-tetrahydrofolate = 7,8-dihydrofolate + dTMP [RHEA:12104]

Pathway: dTTP biosynthesis (pyrimidine metabolism) in Puniceispirillum marinum (SeqCode).
